Arginine and proline metabolism in Psychroserpens damuponensis JCM 17632
Subsystem of EMBL GEMs Psychroserpens damuponensis JCM 17632, a genome-scale metabolic model of Psychroserpens damuponensis JCM 17632. It holds 22 reactions and 19 genes.
The model file names no subsystems; reactions are grouped by the subsystem or pathway that their identifiers have in BiGG, VMH, KEGG or MetaCyc, so a group may be only a fragment of its pathway.

reaction | equation | compartment | EC | gene rule | PMID
Acetylornithine deacetylase | N2-Acetyl-L-ornithine + H2O -> Acetate + Ornithine | cytosol | 3.5.1.16 | WP_040280190.1 | -
Ornithine carbamoyltransferase | Carbamoyl phosphate + Ornithine <-> L-Citrulline + H+ + Phosphate | cytosol | 2.1.3.3 | WP_040280188.1 | -
Argininosuccinate synthase | L-Aspartate + ATP + L-Citrulline -> AMP + N(omega)-(L-Arginino)succinate + H+ + Diphosphate | cytosol | 6.3.4.5 | WP_040280181.1 | -
Argininosuccinate lyase | N(omega)-(L-Arginino)succinate <-> L-Arginine + Fumarate | cytosol | 4.3.2.1 | WP_040280191.1 | -
Arginine decarboxylase | L-Arginine + H+ -> Agmatine + CO2 | cytosol | 4.1.1.19 | WP_040280244.1 | -
Agmatinase | Agmatine + H2O -> Putrescine + Urea | cytosol | 3.5.3.11 | WP_040280243.1 | -
Putrescine Transaminase | 2-Oxoglutarate + Putrescine -> 4-Aminobutanal + L-Glutamate | cytosol | 2.6.1.82 | WP_040279033.1 | -
Aminobutyraldehyde dehydrogenase | 4-Aminobutanal + H2O + NAD+ -> 4-Aminobutanoate + 2 H+ + NADH | cytosol | 1.2.1.3 | WP_040279239.1 or WP_040281176.1 | -
N-acetylglutamate synthase | Acetyl-CoA + L-Glutamate -> N-Acetyl-L-glutamate + CoA + H+ | cytosol | 2.3.1.1 | - | -
Acetylglutamate kinase | N-Acetyl-L-glutamate + ATP -> N-Acetyl-L-glutamyl 5-phosphate + ADP | cytosol | 2.7.2.8 | WP_040280189.1 | -
N-acetyl-g-glutamyl-phosphate reductase | N-Acetyl-L-glutamate 5-semialdehyde + NADP+ + Phosphate <-> N-Acetyl-L-glutamyl 5-phosphate + H+ + NADPH | cytosol | 1.2.1.38 | WP_040280182.1 | -
Acetylornithine transaminase | N2-Acetyl-L-ornithine + 2-Oxoglutarate <-> N-Acetyl-L-glutamate 5-semialdehyde + L-Glutamate | cytosol | 2.6.1.11 | WP_040279033.1 or WP_040280186.1 | -
N-acetylornithine deacetylase | N-Acetyl-L-glutamate 5-semialdehyde + H2O -> Acetate + L-Glutamate 5-semialdehyde | cytosol | - | WP_040280190.1 | -
L-glutamate 5-semialdehyde dehydratase (spontaneous) | L-Glutamate 5-semialdehyde -> 1-Pyrroline-5-carboxylate + H+ + H2O | cytosol | - | none (spontaneous) | -
1-pyrroline-5-carboxylate dehydrogenase | 1-Pyrroline-5-carboxylate + 2 H2O + NAD+ -> L-Glutamate + H+ + NADH | cytosol | 1.5.1.12 | WP_040281352.1 | -
Pyrroline-5-carboxylate reductase | 1-Pyrroline-5-carboxylate + 2 H+ + NADPH -> NADP+ + L-Proline | cytosol | 1.5.1.2 | WP_040280184.1 | -
Pyrroline-5-carboxylate reductase(nadh) | 1-Pyrroline-5-carboxylate + 2 H+ + NADH -> NAD+ + L-Proline | cytosol | 1.5.99.8 | WP_040280184.1 | -
Ornithine transaminase | 2-Oxoglutarate + Ornithine -> L-Glutamate + L-Glutamate 5-semialdehyde | cytosol | 2.6.1.13 | WP_040279033.1 | -
Aminopeptidase (pro-gly) | H2O + L-Prolinylglycine -> Glycine + L-Proline | cytosol | - | WP_040279050.1 | -
Carbamoyl-phosphate synthase (glutamine-hydrolysing) | 2 ATP + L-Glutamine + H2O + Bicarbonate -> 2 ADP + Carbamoyl phosphate + L-Glutamate + 2 H+ + Phosphate | cytosol | 6.3.5.5 | WP_040278061.1 or WP_040278712.1 or (WP_040278061.1 and WP_040278712.1) | -
Succinate-semialdehyde dehydrogenase (NAD) | H2O + NAD+ + Succinic semialdehyde -> 2 H+ + NADH + Succinate | cytosol | 1.2.1.24 | WP_040279766.1 or WP_040281176.1 or WP_040281724.1 | -
Succinate-semialdehyde dehydrogenase (NADP) | H2O + NADP+ + Succinic semialdehyde -> 2 H+ + NADPH + Succinate | cytosol | 1.2.1.79 | WP_040279766.1 or WP_040281176.1 or WP_040281724.1 | -